A KEGG organism pathway
Organism: Myxocyprinus asiaticus (Chinese sucker) (Eukaryotes > Animals > Fishes > Cypriniformes)
Derived from the reference map by orthology, which does not show that the pathway is active here.

Interactions and regulation (reference wiring, genes placed by orthology)
- Key: -> activation, -| inhibition, => induced expression, =| repressed expression, --- binding, -+- dissociation, ..> indirect effect, -/- lost interaction, ... state change.
- 127421191 [TNF]/127425086 [TNF] -> 127452808 [TNFRSF1A]/127453741 [TNFRSF1A]; 127426604 [TNFRSF1B]/127427887 [TNFRSF1B]
- 127452808 [TNFRSF1A]/127453741 [TNFRSF1A] -> tradd/127413897 [TRADD]
- tradd/127413897 [TRADD] -> traf2b group (traf2b, 127418979 [TRAF2], 127423392 [TRAF2], 127428703 [TRAF2], 127439016 [TRAF2], 127440016 [TRAF2])
- traf2b group -> mtor; mapk8a group (mapk8a, mapk9, 127413972 [JNK], 127423091 [JNK], 127426968 [JNK], 127428642 [JNK], 127430781 [JNK], 127431115 [JNK]); 127412362 [IKBKA] group (127412362 [IKBKA], 127413967 [IKBKA], 127424113 [IKBKB], 127419435 [IKBKG], 127420114 [IKBKG]) (indirect effect)
- mtor -| irs4b group (irs4b, irs2a, 127422333 [IRS1], 127430169 [IRS1], 127429335 [IRS2], 127430408 [IRS2], 127447519 [IRS2], 127448591 [IRS2], 127451354 [IRS2])
- 127412362 [IKBKA] group phosphorylates nfkbie group (nfkbie, 127410126 [NFKBIA], 127410825 [NFKBIA], 127416107 [NFKBIA], 127454792 [NFKBIA], 127416336 [NFKBIE])
- 127412362 [IKBKA] group -| irs4b group (phosphorylation)
- mapk8a group -| irs4b group (phosphorylation)
- 127426604 [TNFRSF1B]/127427887 [TNFRSF1B] -> traf2b group
- rela/127413414 [NFKB1]/127417589 [NFKB1] -+- nfkbie group
- rela/127413414 [NFKB1]/127417589 [NFKB1] => socs3b group (socs3b, 127427452 [SOCS3], 127450412 [SOCS3], 127452179 [SOCS3])
- socs3b group -| irs4b group; 127446330 [LEPR]/127449395 [LEPR]; jak2a/127438542 [JAK2]
- 127446330 [LEPR]/127449395 [LEPR] -> jak2a/127438542 [JAK2]
- 127446330 [LEPR]/127449395 [LEPR] -> pparab group (pparab, 127435014 [NR1C1], 127436373 [NR1C1], 127437121 [NR1C1]); 127441346 [STK11]/127443033 [STK11] (indirect effect)
- jak2a/127438542 [JAK2] -> stat3/127452371 [STAT3]; ptpn11b group (ptpn11b, 127418998 [PTPN11], 127432581 [PTPN11], 127433684 [PTPN11]) (phosphorylation)
- stat3/127452371 [STAT3] => socs3b group; pomcb group (pomcb, 127410093 [POMC], 127411032 [POMC], 127455019 [POMC]); cpt1aa group (cpt1aa, cpt1a2b, 127416678 [CPT1A], 127431546 [CPT1A], 127434422 [CPT1A], 127435967 [CPT1A], 127437839 [CPT1A], 127450689 [CPT1A], 127454732 [CPT1A], 127455876 [CPT1A])
- stat3/127452371 [STAT3] =| 127442676 [PPARGC1A]/127450748 [PPARGC1A]; agrp; npy/127425277 [NPY]
- cpt1aa group is linked to acsl4a group (acsl4a, acsl6, acsl3b, acsl1a, acsbg1, 127413072 [ACSL], 127415451 [ACSL], 127417632 [ACSL], 127418380 [ACSL], 127422519 [ACSL], 127422943 [ACSL], 127423959 [ACSL], 127426913 [ACSL], 127427199 [ACSL], 127428789 [ACSL], 127429887 [ACSL], 127438095 [ACSL], 127442067 [ACSL], 127444696 [ACSL], 127414488 [ACSBG], 127419968 [ACSBG], 127424508 [ACSBG], 127439806 [ACSBG]) via Acyl-CoA
- acsl4a group is linked to Fatty acid (relation type not given)
- pparab group => cpt1aa group
- pparab group is linked to Long-chain fatty acid (relation type not given)
- 127441346 [STK11]/127443033 [STK11] -> prkaa1 group (prkaa1, prkag2a, prkag2b, prkag3a, prkag3b, 127410385 [PRKAA], 127432092 [PRKAA], 127414777 [PRKAB], 127424155 [PRKAB], 127432779 [PRKAB], 127434020 [PRKAB], 127441359 [PRKAB], 127443049 [PRKAB], 127431796 [PRKAG], 127441655 [PRKAG], 127445121 [PRKAG], 127445912 [PRKAG], 127448685 [PRKAG]) (phosphorylation)
- prkaa1 group -> slc2a1c group (slc2a1c, 127412455 [SLC2A4], 127446667 [SLC2A4], 127419002 [SLC2A1], 127419685 [SLC2A1], 127446250 [SLC2A1], 127448743 [SLC2A1]) (indirect effect)
- prkaa1 group -| pck1/127431425 [pckA]/127434301 [pckA]; g6pc1a.1 group (g6pc1a.1, 127422799 [G6PC], 127422887 [G6PC], 127422888 [G6PC], 127426753 [G6PC], 127450058 [G6PC], 127451520 [G6PC]) (indirect effect)
- prkaa1 group -| 127418333 [ACACB]/127438260 [ACACB] (phosphorylation)
- 127418333 [ACACB]/127438260 [ACACB] is linked to cpt1aa group via Malonyl-CoA
- 127435032 [PRKCQ]/127436859 [PRKCQ] -> 127412362 [IKBKA] group; mapk8a group
- 127435032 [PRKCQ]/127436859 [PRKCQ] is linked to Diacylglycerol (relation type not given)
- akt1 group (akt1, 127410715 [AKT], 127411771 [AKT], 127413674 [AKT], 127415836 [AKT], 127416893 [AKT], 127433087 [AKT], 127433824 [AKT], 127444251 [AKT], 127444559 [AKT], 127456456 [AKT], 127456734 [AKT]) is linked to N-Acylsphingosine (relation type not given)
- 127435414 [CD36]/127436817 [CD36] is linked to Fatty acid (relation type not given)
- lepb/lepa/127417079 [LEP] -> 127446330 [LEPR]/127449395 [LEPR]
- adipoqb/127431630 [ADIPOQ] -> adipor1b group (adipor1b, 127424257 [ADIPOR], 127426380 [ADIPOR], 127428219 [ADIPOR], 127435262 [ADIPOR], 127436667 [ADIPOR])
- adipor1b group -> pparab group (indirect effect)
- adipor1b group --- 127426026 [APPL1]/127427865 [APPL1]
- Calcium cation -> 127428765 [CAMKK2]/127430588 [CAMKK2]
- 127428765 [CAMKK2]/127430588 [CAMKK2] -> prkaa1 group (phosphorylation)
- rxrab group (rxrab, rxrba, 127428944 [RXRA], 127431085 [RXRA], 127440105 [RXRA], 127441047 [RXRA], 127442408 [RXRA], 127425618 [RXRB], 127416389 [RXRG], 127456665 [RXRG]) is linked to 9-cis-Retinoic acid (relation type not given)

Genes
- nfkbie (127409701): NF-kappa-B inhibitor epsilon [K05872]
- 127410093: proopiomelanocortin [K05228]
- 127410126: NF-kappa-B inhibitor alpha-like [K04734]
- 127410385: 5'-AMP-activated protein kinase catalytic subunit alpha-2 isoform X1 [K07198; EC 2.7.11.31]
- rela (127410534): transcription factor p65 [K04735]
- 127410715: RAC-alpha serine/threonine-protein kinase-like isoform X1 [K04456; EC 2.7.11.1]
- 127410825: NF-kappa-B inhibitor alpha-like [K04734]
- 127411032: proopiomelanocortin [K05228]
- slc2a1c (127411232): solute carrier family 2, facilitated glucose transporter member 1 [K07299]
- 127411771: RAC-gamma serine/threonine-protein kinase [K04456; EC 2.7.11.1]
- mapk8a (127412122): mitogen-activated protein kinase 8 isoform X1 [K04440; EC 2.7.11.24]
- 127412362: inhibitor of nuclear factor kappa-B kinase subunit alpha-like [K04467; EC 2.7.11.10]
- 127412455: solute carrier family 2, facilitated glucose transporter member 4-like [K07191]
- 127413072: long-chain-fatty-acid--CoA ligase 1-like [K01897; EC 6.2.1.3]
- 127413414: nuclear factor NF-kappa-B p105 subunit-like isoform X1 [K02580]
- acsl4a (127413462): long-chain-fatty-acid--CoA ligase 4 [K01897; EC 6.2.1.3]
- 127413674: RAC-gamma serine/threonine-protein kinase-like isoform X1 [K04456; EC 2.7.11.1]
- 127413897: tumor necrosis factor receptor type 1-associated DEATH domain protein [K03171]
- 127413967: inhibitor of nuclear factor kappa-B kinase subunit alpha [K04467; EC 2.7.11.10]
- 127413972: mitogen-activated protein kinase 8B isoform X1 [K04440; EC 2.7.11.24]
- 127414488: long-chain-fatty-acid--CoA ligase ACSBG2-like [K15013; EC 6.2.1.3]
- tradd (127414546): tumor necrosis factor receptor type 1-associated DEATH domain protein [K03171]
- 127414777: 5'-AMP-activated protein kinase, regulatory beta subunit [K07199]
- adipor1b (127415135): adiponectin receptor [K07297]
- 127415451: long-chain-fatty-acid--CoA ligase 6-like [K01897; EC 6.2.1.3]
- pomcb (127415695): proopiomelanocortin [K05228]
- 127415836: RAC-alpha serine/threonine-protein kinase-like isoform X1 [K04456; EC 2.7.11.1]
- 127416107: NF-kappa-B inhibitor alpha-like [K04734]
- agrp (127416218): agouti related protein [K05231]
- 127416336: NF-kappa-B inhibitor epsilon-like [K05872]
- 127416389: retinoic acid receptor RXR-gamma-B-like isoform X1 [K08526]
- 127416678: carnitine O-palmitoyltransferase 1, liver isoform-like [K08765; EC 2.3.1.21]
- 127416893: RAC-beta serine/threonine-protein kinase [K04456; EC 2.7.11.1]
- 127417079: leptin [K05424]
- 127417589: nuclear factor NF-kappa-B p105 subunit-like isoform X1 [K02580]
- 127417632: long-chain-fatty-acid--CoA ligase 1-like [K01897; EC 6.2.1.3]
- rxrab (127417666): retinoic acid receptor RXR-alpha-B isoform X1 [K08524]
- 127418333: acetyl-CoA carboxylase-like isoform X1 [K01946; EC 6.4.1.2, 6.3.4.14, 2.1.3.15]
- 127418380: long-chain-fatty-acid--CoA ligase 4-like [K01897; EC 6.2.1.3]
- 127418979: TNF receptor-associated factor 2-like isoform X1 [K03173; EC 2.3.2.27]
- 127418998: tyrosine-protein phosphatase non-receptor type 11-like isoform X1 [K07293; EC 3.1.3.48]
- 127419002: solute carrier family 2, facilitated glucose transporter member 1-like [K07299]
- 127419435: NF-kappa-B essential modulator-like isoform X1 [K07210]
- 127419685: solute carrier family 2, facilitated glucose transporter member 1-like isoform X1 [K07299]
- ptpn11b (127419692): tyrosine-protein phosphatase non-receptor type 11b isoform X1 [K07293; EC 3.1.3.48]
- 127419968: long-chain-fatty-acid--CoA ligase ACSBG2-like [K15013; EC 6.2.1.3]
- 127420114: NF-kappa-B essential modulator-like [K07210]
- rxrba (127421005): retinoic acid receptor RXR-beta-A isoform X1 [K08525]
- 127421191: tumor necrosis factor superfamily, member 2 [K03156]
- npy (127421199): neuropeptide Y [K05232]
- 127422333: insulin receptor substrate 1 [K16172]
- 127422519: fatty acid CoA ligase Acsl3-like isoform X1 [K01897; EC 6.2.1.3]
- 127422799: glucose-6-phosphatase 3-like [K01084; EC 3.1.3.9]
- 127422887: glucose-6-phosphatase catalytic subunit 1-like [K01084; EC 3.1.3.9]
- 127422888: glucose-6-phosphatase catalytic subunit 1-like [K01084; EC 3.1.3.9]
- 127422943: long-chain-fatty-acid--CoA ligase 5-like [K01897; EC 6.2.1.3]
- socs3b (127423057): suppressor of cytokine signaling 3b [K04696]
- 127423091: mitogen-activated protein kinase 8 isoform X1 [K04440; EC 2.7.11.24]
- 127423392: TNF receptor-associated factor 2 [K03173; EC 2.3.2.27]
- 127423959: long-chain-fatty-acid--CoA ligase 6-like [K01897; EC 6.2.1.3]
- 127424113: inhibitor of nuclear factor kappa-B kinase subunit beta-like isoform X1 [K07209; EC 2.7.11.10]
- 127424155: 5'-AMP-activated protein kinase, regulatory beta subunit [K07199]
- 127424257: adiponectin receptor [K07297]
- 127424508: long-chain-fatty-acid--CoA ligase ACSBG2-like isoform X1 [K15013; EC 6.2.1.3]
- mtor (127424718): serine/threonine-protein kinase mTOR [K07203; EC 2.7.11.1]
- 127425086: tumor necrosis factor superfamily, member 2 [K03156]
- prkaa1 (127425196): 5'-AMP-activated protein kinase catalytic subunit alpha-1 [K07198; EC 2.7.11.31]
- 127425277: neuropeptide Y [K05232]
- 127425618: retinoic acid receptor RXR-beta-A isoform X1 [K08525]
- 127426026: DCC-interacting protein 13 alpha [K08733]
- 127426380: adiponectin receptor [K07297]
- 127426604: tumor necrosis factor receptor superfamily member 1B-like isoform X1 [K05141]
- 127426753: glucose-6-phosphatase catalytic subunit 1-like [K01084; EC 3.1.3.9]
- g6pc1a.1 (127426769): glucose-6-phosphatase a, catalytic subunit, tandem duplicate 1 [K01084; EC 3.1.3.9]
- 127426913: long-chain-fatty-acid--CoA ligase 5-like [K01897; EC 6.2.1.3]
- 127426968: mitogen-activated protein kinase 8-like isoform X1 [K04440; EC 2.7.11.24]
- 127427199: long-chain-fatty-acid--CoA ligase 4-like isoform X1 [K01897; EC 6.2.1.3]
- 127427452: suppressor of cytokine signaling 3-like [K04696]
- 127427865: DCC-interacting protein 13 alpha [K08733]
- 127427887: tumor necrosis factor receptor superfamily member 1B-like isoform X1 [K05141]
- 127428219: adiponectin receptor [K07297]
- jak2a (127428534): tyrosine-protein kinase JAK2a isoform X1 [K04447; EC 2.7.10.2]
- 127428642: mitogen-activated protein kinase 10-like isoform X1 [K04440; EC 2.7.11.24]
- 127428703: TNF receptor-associated factor 2-like isoform X1 [K03173; EC 2.3.2.27]
- mapk9 (127428709): mitogen-activated protein kinase 9 isoform X1 [K04440; EC 2.7.11.24]
- 127428765: calcium/calmodulin-dependent protein kinase kinase 2-like [K07359; EC 2.7.11.17]
- 127428789: long-chain-fatty-acid--CoA ligase 6-like [K01897; EC 6.2.1.3]
- 127428944: retinoic acid receptor RXR-alpha-A-like isoform X1 [K08524]
- 127429335: insulin receptor substrate 2 [K07187]
- 127429887: fatty acid CoA ligase Acsl3-like [K01897; EC 6.2.1.3]
- 127430169: insulin receptor substrate 1 [K16172]
- 127430408: insulin receptor substrate 2 [K07187]
- 127430588: calcium/calmodulin-dependent protein kinase kinase 2-like isoform X1 [K07359; EC 2.7.11.17]
- acsl6 (127430654): long-chain-fatty-acid--CoA ligase 6 [K01897; EC 6.2.1.3]
- 127430781: mitogen-activated protein kinase 10 isoform X1 [K04440; EC 2.7.11.24]
- 127431085: retinoic acid receptor RXR-alpha-A isoform X1 [K08524]
- 127431115: mitogen-activated protein kinase 9-like [K04440; EC 2.7.11.24]
- 127431425: phosphoenolpyruvate carboxykinase, cytosolic [GTP]-like [K01596; EC 4.1.1.32]
- 127431546: carnitine O-palmitoyltransferase 1, liver isoform-like isoform X1 [K08765; EC 2.3.1.21]
- 127431630: adiponectin-like [K07296]
- 127431796: 5'-AMP-activated protein kinase, regulatory gamma subunit [K07200]
- irs4b (127432027): insulin receptor substrate 2 [K07187]
- 127432092: 5'-AMP-activated protein kinase catalytic subunit alpha-1 isoform X1 [K07198; EC 2.7.11.31]
- 127432581: tyrosine-protein phosphatase non-receptor type 11 isoform X1 [K07293; EC 3.1.3.48]
- 127432779: 5'-AMP-activated protein kinase, regulatory beta subunit [K07199]
- 127433087: RAC-beta serine/threonine-protein kinase-like [K04456; EC 2.7.11.1]
- 127433684: tyrosine-protein phosphatase non-receptor type 11-like [K07293; EC 3.1.3.48]
- 127433824: RAC-beta serine/threonine-protein kinase-like isoform X1 [K04456; EC 2.7.11.1]
- traf2b (127433991): TNF receptor-associated factor 2 isoform X1 [K03173; EC 2.3.2.27]
- 127434020: 5'-AMP-activated protein kinase, regulatory beta subunit [K07199]
- prkag2a (127434143): 5'-AMP-activated protein kinase, regulatory gamma subunit [K07200]
- 127434301: phosphoenolpyruvate carboxykinase, cytosolic [GTP]-like [K01596; EC 4.1.1.32]
- 127434422: carnitine O-palmitoyltransferase 1, liver isoform isoform X1 [K08765; EC 2.3.1.21]
- 127435014: peroxisome proliferator-activated receptor alpha-like isoform X1 [K07294]
- 127435032: protein kinase C theta type-like [K18052; EC 2.7.11.13]
- 127435262: adiponectin receptor [K07297]
- 127435414: platelet glycoprotein 4-like [K06259]
- 127435967: carnitine O-palmitoyltransferase 1, liver isoform-like isoform X1 [K08765; EC 2.3.1.21]
- pparab (127436069): peroxisome proliferator-activated receptor alpha b isoform X1 [K07294]
- 127436373: peroxisome proliferator-activated receptor alpha-like [K07294]
- 127436667: adiponectin receptor [K07297]
- lepb (127436752): leptin [K05424]
- 127436817: platelet glycoprotein 4-like isoform X1 [K06259]
- 127436859: protein kinase C theta type-like [K18052; EC 2.7.11.13]
- 127437121: peroxisome proliferator-activated receptor alpha-like [K07294]
- acsbg1 (127437200): long-chain-fatty-acid--CoA ligase ACSBG1 isoform X1 [K15013; EC 6.2.1.3]
- 127437839: carnitine O-palmitoyltransferase 1, liver isoform-like [K08765; EC 2.3.1.21]
- 127438095: long-chain-fatty-acid--CoA ligase 4-like [K01897; EC 6.2.1.3]
- 127438260: acetyl-CoA carboxylase-like isoform X1 [K01946; EC 6.4.1.2, 6.3.4.14, 2.1.3.15]
- 127438542: tyrosine-protein kinase JAK2-like [K04447; EC 2.7.10.2]
- 127439016: TNF receptor-associated factor 2-like [K03173; EC 2.3.2.27]
- 127439806: long-chain-fatty-acid--CoA ligase ACSBG2-like isoform X1 [K15013; EC 6.2.1.3]
- 127440016: TNF receptor-associated factor 2-like [K03173; EC 2.3.2.27]
- 127440105: retinoic acid receptor RXR-alpha-B isoform X1 [K08524]
- 127441047: retinoic acid receptor RXR-gamma-A isoform X1 [K08524]
- acsl3b (127441103): long-chain-fatty-acid--CoA ligase 3b [K01897; EC 6.2.1.3]
- 127441346: serine/threonine-protein kinase STK11-like isoform X1 [K07298; EC 2.7.11.1]
- 127441359: 5'-AMP-activated protein kinase, regulatory beta subunit [K07199]
- 127441655: 5'-AMP-activated protein kinase, regulatory gamma subunit [K07200]
- adipoqb (127442030): adiponectin, C1Q and collagen domain containing, b [K07296]
- 127442067: fatty acid CoA ligase Acsl3-like [K01897; EC 6.2.1.3]
- 127442408: retinoic acid receptor RXR-gamma-A-like [K08524]
- prkag2b (127442651): 5'-AMP-activated protein kinase, regulatory gamma subunit [K07200]
- 127442676: alpha peroxisome proliferator-activated receptor gamma coactivator 1-alpha [K07202]
- 127443033: serine/threonine-protein kinase STK11-like [K07298; EC 2.7.11.1]
- 127443049: 5'-AMP-activated protein kinase, regulatory beta subunit [K07199]
- cpt1aa (127443390): carnitine palmitoyltransferase 1Aa (liver) [K08765; EC 2.3.1.21]
- prkag3a (127443512): 5'-AMP-activated protein kinase, regulatory gamma subunit [K07200]
- acsl1a (127443572): LOW QUALITY PROTEIN: long-chain-fatty-acid--CoA ligase 1a [K01897; EC 6.2.1.3]
- irs2a (127443685): insulin receptor substrate 2 [K07187]
- 127444251: RAC-gamma serine/threonine-protein kinase-like [K04456; EC 2.7.11.1]
- 127444559: RAC-gamma serine/threonine-protein kinase-like isoform X1 [K04456; EC 2.7.11.1]
- 127444696: long-chain-fatty-acid--CoA ligase 1-like isoform X1 [K01897; EC 6.2.1.3]
- 127445121: 5'-AMP-activated protein kinase, regulatory gamma subunit [K07200]
- pck1 (127445774): phosphoenolpyruvate carboxykinase, cytosolic [GTP] [K01596; EC 4.1.1.32]
- 127445912: 5'-AMP-activated protein kinase, regulatory gamma subunit [K07200]
- 127446250: solute carrier family 2, facilitated glucose transporter member 1-like isoform X1 [K07299]
- 127446330: leptin receptor-like isoform X1 [K05062]
- 127446667: solute carrier family 2, facilitated glucose transporter member 4-like [K07191]
- prkag3b (127447297): 5'-AMP-activated protein kinase, regulatory gamma subunit [K07200]
- 127447519: insulin receptor substrate 2 [K07187]
- 127448591: insulin receptor substrate 2 [K07187]
- 127448685: 5'-AMP-activated protein kinase, regulatory gamma subunit [K07200]
- 127448743: solute carrier family 2, facilitated glucose transporter member 1-like [K07299]
- 127449395: leptin receptor-like isoform X1 [K05062]
- 127450058: glucose-6-phosphatase catalytic subunit 1-like [K01084; EC 3.1.3.9]
- 127450412: suppressor of cytokine signaling 3-like [K04696]
- stat3 (127450489): signal transducer and activator of transcription 3 isoform X1 [K04692]
- 127450689: carnitine O-palmitoyltransferase 1, liver isoform-like [K08765; EC 2.3.1.21]
- 127450748: alpha peroxisome proliferator-activated receptor gamma coactivator 1-alpha [K07202]
- 127451354: insulin receptor substrate 2 [K07187]
- 127451520: glucose-6-phosphatase catalytic subunit 1-like [K01084; EC 3.1.3.9]
- cpt1a2b (127451673): carnitine O-palmitoyltransferase 1, liver isoform isoform X1 [K08765; EC 2.3.1.21]
- 127452179: suppressor of cytokine signaling 3-like [K04696]
- 127452371: signal transducer and activator of transcription 3 isoform X1 [K04692]
- 127452808: tumor necrosis factor receptor superfamily member 1A-like [K03158]
- 127453741: tumor necrosis factor receptor superfamily member 1A-like [K03158]
- 127454732: carnitine O-palmitoyltransferase 1, liver isoform-like isoform X1 [K08765; EC 2.3.1.21]
- 127454792: LOW QUALITY PROTEIN: NF-kappa-B inhibitor alpha-like [K04734]
- 127455019: proopiomelanocortin [K05228]
- akt1 (127455191): RAC-alpha serine/threonine-protein kinase isoform X1 [K04456; EC 2.7.11.1]
- 127455876: carnitine O-palmitoyltransferase 1, liver isoform-like [K08765; EC 2.3.1.21]
- lepa (127456219): leptin [K05424]
- 127456456: RAC-beta serine/threonine-protein kinase-like [K04456; EC 2.7.11.1]
- 127456665: retinoic acid receptor RXR-gamma-B isoform X1 [K08526]
- 127456734: RAC-alpha serine/threonine-protein kinase-like isoform X1 [K04456; EC 2.7.11.1]

Compounds on the reference map, across all species
Acyl-CoA; Calcium cation; Malonyl-CoA; Fatty acid; Diacylglycerol; N-Acylsphingosine; Long-chain fatty acid; 9-cis-Retinoic acid

Name of this pathway: Adipocytokine signaling pathway - Myxocyprinus asiaticus (Chinese sucker)
KEGG pathway masi04920
Class: Organismal Systems > Endocrine system

Increased adipocyte volume and number are positively correlated with leptin production, and negatively correlated with production of adiponectin. Leptin is an important regulator of energy intake and metabolic rate primarily by acting at hypothalamic nuclei. Leptin exerts its anorectic effects by modulating the levels of neuropeptides such as NPY, AGRP, and alpha-MSH. This leptin action is through the JAK kinase, STAT3 phosphorylation, and nuclear transcriptional effect. Adiponectin lowers plasma glucose and FFAs. These effects are partly accounted for by adiponectin-induced AMPK activation, which in turn stimulates skeletal muscle fatty acid oxidation and glucose uptake. Furthermore, activation of AMPK by adiponectin suppresses endogenous glucose production, concomitantly with inhibition of PEPCK and G6Pase expression. The proinflammatory cytokine TNFalpha has been implicated as a link between obesity and insulin resistance. TNFalpha interferes with early steps of insulin signaling. Several data have shown that TNFalpha inhibits IRS1 tyrosine phosphorylation by promoting its serine phosphorylation. Among the serine/threonine kinases activated by TNFalpha, JNK, mTOR and IKK have been shown to be involved in this phosphorylation.

Related pathways
- MAPK signaling pathway; Insulin signaling pathway
